# Phytohormone action > jasmonic acid > biosynthesis > oxophytodienoate export protein (JASSY)

Organism: Oryza sativa Japonica Group
Source: MapMan bin assignment (MapMan store resource 541)

Genes assigned to this bin (1):
- LOC9267432 (uncharacterized LOC9267432)

Identifier: 11.7.1.5
Parent bin: Phytohormone action > jasmonic acid > biosynthesis
